Nucleotide Salvage Pathway in Zunongwangia mangrovi DSM 24499
Subsystem of EMBL GEMs Zunongwangia mangrovi DSM 24499, a genome-scale metabolic model of Zunongwangia mangrovi DSM 24499. It holds 92 reactions and 49 genes.
The model file names no subsystems; reactions are grouped by the subsystem or pathway that their identifiers have in BiGG, VMH, KEGG or MetaCyc, so a group may be only a fragment of its pathway.

reaction | equation | compartment | EC | gene rule | PMID
Adenylate kinase | AMP + ATP ⇌ 2 ADP | cytosol | 2.7.4.3 | WP_092543211.1 | -
Adentylate kinase (GTP) | AMP + GTP ⇌ ADP + GDP | cytosol | 2.7.4.4 | WP_092539644.1 or WP_092543211.1 | -
Ap4A synthetase | 2 ATP + H+ → P1,P4-Bis(5'-adenosyl) tetraphosphate + Diphosphate | cytosol | 2.7.7 | WP_092539370.1 | -
Ap4A hydrolase | P1,P4-Bis(5'-adenosyl) tetraphosphate + H2O → 2 ADP + 2 H+ | cytosol | 3.6.1.41 | - | -
ATP amine hydrolysis (spontaneous) | ATP + H+ + H2O → ITP + Ammonium | cytosol | 3.5.4.18 | none (spontaneous) | -
Adentylate kinase (ITP) | AMP + ITP ⇌ ADP + IDP | cytosol | - | WP_092543211.1 | -
Nucleoside-triphosphatase (ITP) | H2O + ITP → H+ + IDP + Phosphate | cytosol | 3.6.1.5 | WP_092540414.1 | -
Nucleoside triphosphate pyrophosphorylase (itp) | H2O + ITP → H+ + IMP + Diphosphate | cytosol | 3.6.1.8 | WP_092541091.1 or WP_092542861.1 | -
5'-nucleotidase (IMP) | H2O + IMP → Inosine + Phosphate | cytosol | 3.1.3.5 | WP_092539393.1 or WP_092540454.1 | -
Purine-nucleoside phosphorylase (Inosine) | Inosine + Phosphate ⇌ Hypoxanthine + Alpha-D-Ribose 1-phosphate | cytosol | 2.4.2.15 | WP_092540655.1 or WP_092540893.1 | -
Hypoxanthine dehydrogenase | H2O + Hypoxanthine + NAD+ → H+ + NADH + Xanthine | cytosol | 1.17.1.4 | WP_092541514.1 or WP_092544952.1 or WP_092544954.1 | -
Purine-nucleoside phosphorylase (Xanthosine) | Phosphate + Xanthosine ⇌ Alpha-D-Ribose 1-phosphate + Xanthine | cytosol | 2.4.2.1 | WP_092540655.1 or WP_092540893.1 | -
Purine-nucleoside phosphorylase (Adenosine) | Adenosine + Phosphate ⇌ Adenine + Alpha-D-Ribose 1-phosphate | cytosol | 2.4.2.1 | WP_092540655.1 or WP_092540893.1 | -
Adenine deaminase | Adenine + H+ + H2O → Hypoxanthine + Ammonium | cytosol | 3.5.4.2 | WP_092539726.1 or WP_092541177.1 | -
Hypoxanthine phosphoribosyltransferase (Hypoxanthine) | Hypoxanthine + 5-Phospho-alpha-D-ribose 1-diphosphate → IMP + Diphosphate | cytosol | 2.4.2.8 | WP_092543213.1 | -
Purine-nucleoside phosphorylase (Deoxyinosine) | Deoxyinosine + Phosphate ⇌ 2-Deoxy-D-ribose 1-phosphate + Hypoxanthine | cytosol | 2.4.2.4 | WP_092540655.1 or WP_092540893.1 | -
Purine-nucleoside phosphorylase (Deoxyadenosine) | Deoxyadenosine + Phosphate ⇌ 2-Deoxy-D-ribose 1-phosphate + Adenine | cytosol | 2.4.2.1 | WP_092540655.1 or WP_092540893.1 | -
Purine-nucleoside phosphorylase (Deoxyguanosine) | Deoxyguanosine + Phosphate ⇌ 2-Deoxy-D-ribose 1-phosphate + Guanine | cytosol | 2.4.2.4 | WP_092540655.1 or WP_092540893.1 | -
Guanine deaminase | Guanine + H+ + H2O → Ammonium + Xanthine | cytosol | 3.5.4.3 | WP_092544392.1 | -
Xanthine phosphoribosyltransferase | 5-Phospho-alpha-D-ribose 1-diphosphate + Xanthine → Diphosphate + Xanthosine 5'-phosphate | cytosol | 2.4.2.8 | - | -
5'-nucleotidase (XMP) | H2O + Xanthosine 5'-phosphate → Phosphate + Xanthosine | cytosol | 3.1.3.5 | WP_092539393.1 or WP_092540452.1 or WP_092540454.1 | -
Guanine phosphoribosyltransferase | Guanine + 5-Phospho-alpha-D-ribose 1-diphosphate → GMP + Diphosphate | cytosol | 2.4.2.8 | WP_092543213.1 | -
Guanylate kinase (GMP:ATP) | ATP + GMP ⇌ ADP + GDP | cytosol | 2.7.4.8 | WP_092539644.1 | -
5'-nucleotidase (GMP) | GMP + H2O → Guanosine + Phosphate | cytosol | 3.1.3.5 | WP_092539393.1 or WP_092540452.1 or WP_092540454.1 | -
Purine-nucleoside phosphorylase (Guanosine) | Guanosine + Phosphate ⇌ Guanine + Alpha-D-Ribose 1-phosphate | cytosol | 2.4.2.15 | WP_092540655.1 or WP_092540893.1 | -
Pyrimidine-nucleoside phosphorylase (uracil) | Phosphate + Uridine ⇌ Alpha-D-Ribose 1-phosphate + Uracil | cytosol | 2.4.2.3 | WP_092540893.1 | -
Uracil phosphoribosyltransferase | 5-Phospho-alpha-D-ribose 1-diphosphate + Uracil → Diphosphate + UMP | cytosol | 2.4.2.9 | WP_092541143.1 or WP_092543397.1 or WP_092544396.1 | -
5'-nucleotidase (UMP) | H2O + UMP → Phosphate + Uridine | cytosol | 3.1.3.5 | WP_092539393.1 or WP_092540452.1 or WP_092540454.1 or WP_092543191.1 | -
Uridine kinase  ATPUridine | ATP + Uridine → ADP + H+ + UMP | cytosol | 2.7.1.48 | WP_092542478.1 | -
UMP kinase | ATP + UMP ⇌ ADP + UDP | cytosol | 2.7.4.4 | WP_092540034.1 or WP_092540045.1 or WP_092544347.1 | -
Uridine kinase (GTP:Uridine) | GTP + Uridine → GDP + H+ + UMP | cytosol | 2.7.1.48 | WP_092542478.1 | -
Cytosine deaminase | Cytosine + H+ + H2O → Ammonium + Uracil | cytosol | 3.5.4.1 | WP_092540570.1 | -
Cytidylate kinase (CMP) | ATP + CMP ⇌ ADP + CDP | cytosol | 2.7.4.25 | WP_092540045.1 or WP_092544347.1 | -
Nucleoside-diphosphate kinase (ATP:CDP) | ATP + CDP ⇌ ADP + CTP | cytosol | 2.7.4.6 | WP_092542521.1 | -
Nucleoside-triphosphatase (CTP) | CTP + H2O → CDP + H+ + Phosphate | cytosol | 3.6.1.5 | WP_092540414.1 | -
Pyruvate kinase(4) | CDP + H+ + Phosphoenolpyruvate → CTP + Pyruvate | cytosol | 2.7.1.40 | WP_092539693.1 | -
Nucleoside triphosphate pyrophosphorylase (ctp) | CTP + H2O → CMP + H+ + Diphosphate | cytosol | 3.6.1.8 | WP_092542861.1 | -
Ribonucleoside triphosphate reductase  CTP | CTP + Reduced thioredoxin → DCTP + H2O + Oxidized thioredoxin | cytosol | 1.17.4.2 | WP_092542327.1 | -
Nucleoside-diphosphate kinase (ATP:dCDP) | ATP + DCDP ⇌ ADP + DCTP | cytosol | 2.7.4.6 | WP_092542521.1 | -
Nucleoside triphosphate pyrophosphorylase (dctp) | DCTP + H2O → DCMP + H+ + Diphosphate | cytosol | 3.6.1.65 | WP_092542861.1 | -
Cytidylate kinase (dCMP) | ATP + DCMP ⇌ ADP + DCDP | cytosol | 2.7.4.25 | WP_092544347.1 | -
5'-nucleotidase (dCMP) | DCMP + H2O → Deoxycytidine + Phosphate | cytosol | 3.1.3.89 | WP_092539393.1 or WP_092540452.1 | -
Deoxycytidine deaminase | Deoxycytidine + H+ + H2O → Deoxyuridine + Ammonium | cytosol | 3.5.4.5 | WP_092543257.1 | -
Deoxyuridine kinase (ATP:Deoxyuridine) | ATP + Deoxyuridine → ADP + DUMP + H+ | cytosol | 2.7.1.21 | WP_092539731.1 | -
5'-nucleotidase (dUMP) | DUMP + H2O → Deoxyuridine + Phosphate | cytosol | 3.1.3.89 | WP_092539393.1 or WP_092540452.1 or WP_092543191.1 | -
Thymidylate synthase | DUMP + 5,10-Methylenetetrahydrofolate → 7,8-Dihydrofolate + DTMP | cytosol | 2.1.1.45 | WP_092540359.1 | -
DTMP kinase | ATP + DTMP ⇌ ADP + DTDP | cytosol | 2.7.4.9 | - | -
Nucleoside-diphosphate kinase (ATP:dTDP) | ATP + DTDP ⇌ ADP + DTTP | cytosol | 2.7.4.6 | WP_092542521.1 | -
Nucleoside triphosphate pyrophosphorylase (dttp) | DTTP + H2O → DTMP + H+ + Diphosphate | cytosol | 3.6.1.19 | WP_092542861.1 | -
5'-nucleotidase (dTMP) | DTMP + H2O → Phosphate + Thymidine | cytosol | 3.1.3.89 | WP_092539393.1 or WP_092540452.1 or WP_092543191.1 | -
Thymidine kinase (ATP:thymidine) | ATP + Thymidine → ADP + DTMP + H+ | cytosol | 2.7.1.21 | WP_092539731.1 | -
Uridylate kinase (dUMP) | ATP + DUMP ⇌ ADP + DUDP | cytosol | 2.7.4.9 | WP_092544347.1 | -
Nucleoside-diphosphate kinase (ATP:dUDP) | ATP + DUDP ⇌ ADP + DUTP | cytosol | 2.7.4.6 | WP_092542521.1 | -
DUTP diphosphatase | DUTP + H2O → DUMP + H+ + Diphosphate | cytosol | 3.6.1.23 | WP_092539849.1 or WP_092542861.1 | -
Ribonucleoside-diphosphate reductase (CDP) | CDP + Reduced thioredoxin → DCDP + H2O + Oxidized thioredoxin | cytosol | 1.17.4.1 | WP_013073791.1 or WP_092542035.1 or WP_092542707.1 | -
Diguanylate cyclase | 2 GTP → 2 Diphosphate + Cyclic diguanosine monophosphate | cytosol | - | WP_092540094.1 or WP_092540512.1 or WP_092542262.1 or WP_092542924.1 or WP_092543857.1 or WP_092544590.1 | -
GTP amine hydrolysis (spontaneous) | GTP + H+ + H2O → Ammonium + XTP | cytosol | - | none (spontaneous) | -
Nucleoside triphosphate pyrophosphorylase (xtp) | H2O + XTP → H+ + Diphosphate + Xanthosine 5'-phosphate | cytosol | 3.6.1.66 | WP_092541091.1 | -
Linear diguanylate phosphodiesterase | H2O + 5-Phosphoguanylyl(3->5)guanosine → 2 GMP + H+ | cytosol | - | - | -
Nucleoside-diphosphate kinase (ATP:GDP) | ATP + GDP ⇌ ADP + GTP | cytosol | 2.7.4.6 | WP_092542521.1 | -
Nucleoside-diphosphate kinase (ATP:UDP) | ATP + UDP ⇌ ADP + UTP | cytosol | 2.7.4.6 | WP_092542521.1 | -
Nucleoside triphosphate pyrophosphorylase (utp) | H2O + UTP → H+ + Diphosphate + UMP | cytosol | 3.6.1.8 | WP_092542861.1 | -
Ribonucleoside triphosphate reductase  UTP | Reduced thioredoxin + UTP → DUTP + H2O + Oxidized thioredoxin | cytosol | 1.17.4.2 | WP_092542327.1 | -
Nicotinate-nucleotide adenylyltransferase | ATP + H+ + Nicotinate D-ribonucleotide ⇌ Deamino-NAD+ + Diphosphate | cytosol | 2.7.7.18 | WP_092539645.1 | -
5'-nucleotidase (CMP) | CMP + H2O → Cytidine + Phosphate | cytosol | 3.1.3.91 | WP_092539393.1 or WP_092540452.1 or WP_092540454.1 | -
Cytidine deaminase | Cytidine + H+ + H2O → Ammonium + Uridine | cytosol | 3.5.4.5 | WP_092543257.1 | -
ATP:cytidine 5'-phosphotransferase | ATP + Cytidine → ADP + CMP + H+ | cytosol | 2.7.1.48 | WP_092542478.1 | -
Cytidine kinase (GTP) | Cytidine + GTP → CMP + GDP + H+ | cytosol | 2.7.1.48 | WP_092542478.1 | -
5'-nucleotidase (AMP) | AMP + H2O → Adenosine + Phosphate | cytosol | 3.1.3.5 | WP_092539393.1 or WP_092540452.1 or WP_092540454.1 | -
Adenosine kinase | Adenosine + ATP → ADP + AMP + H+ | cytosol | 2.7.1.74 | WP_092539699.1 or WP_092540369.1 or WP_092543211.1 | -
Nucleoside-triphosphatase (GTP) | GTP + H2O → GDP + H+ + Phosphate | cytosol | 3.6.5.6 | WP_092540414.1 | -
Nucleoside triphosphate pyrophosphorylase (gtp) | GTP + H2O → GMP + H+ + Diphosphate | cytosol | 3.6.1.8 | WP_092542861.1 or WP_092542936.1 | -
Nucleoside triphosphate pyrophosphorylase (atp) | ATP + H2O → AMP + H+ + Diphosphate | cytosol | 3.6.1.8 | WP_092542861.1 | -
Pyruvate kinase(2) | H+ + Phosphoenolpyruvate + UDP → Pyruvate + UTP | cytosol | 2.7.1.40 | WP_092539693.1 | -
Pyruvate kinase(3) | GDP + H+ + Phosphoenolpyruvate → GTP + Pyruvate | cytosol | 2.7.1.40 | WP_092539693.1 | -
Ribonucleoside-diphosphate reductase (ADP) | ADP + Reduced thioredoxin → DADP + H2O + Oxidized thioredoxin | cytosol | 1.17.4.1 | WP_013073791.1 or WP_092542035.1 or WP_092542707.1 | -
Deoxyadenylate kinase | ATP + DAMP ⇌ ADP + DADP | cytosol | 2.7.4.3 | WP_092541712.1 or WP_092543211.1 | -
Nucleoside-diphosphate kinase (ATP:dADP) | ATP + DADP ⇌ ADP + DATP | cytosol | 2.7.4.6 | WP_092542521.1 | -
DATP amine hydrolysis (spontaneous) | DATP + H+ + H2O → DITP + Ammonium | cytosol | - | none (spontaneous) | -
Nucleoside triphosphate pyrophosphorylase (ditp) | DITP + H2O → DIMP + H+ + Diphosphate | cytosol | 3.6.1.66 | WP_092541091.1 or WP_092542861.1 | -
5'-nucleotidase (dIMP) | DIMP + H2O → Deoxyinosine + Phosphate | cytosol | - | - | -
Nucleoside triphosphate pyrophosphorylase (datp) | DATP + H2O → DAMP + H+ + Diphosphate | cytosol | 3.6.1.19 | WP_092542861.1 | -
5'-nucleotidase (dAMP) | DAMP + H2O → Deoxyadenosine + Phosphate | cytosol | 3.1.3.89 | WP_092539393.1 or WP_092540452.1 | -
Ribonucleoside-diphosphate reductase (GDP) | GDP + Reduced thioredoxin → DGDP + H2O + Oxidized thioredoxin | cytosol | 1.17.4.1 | WP_013073791.1 or WP_092542035.1 or WP_092542707.1 | -
Deoxyguanylate kinase (dGMP:ATP) | ATP + DGMP ⇌ ADP + DGDP | cytosol | 2.7.4.8 | WP_092539644.1 | -
Nucleoside-diphosphate kinase (ATP:dGDP) | ATP + DGDP ⇌ ADP + DGTP | cytosol | 2.7.4.6 | WP_092542521.1 | -
Nucleoside triphosphate pyrophosphorylase (dgtp) | DGTP + H2O → DGMP + H+ + Diphosphate | cytosol | 3.6.1.19 | WP_092542861.1 or WP_092542936.1 | -
5'-nucleotidase (dGMP) | DGMP + H2O → Deoxyguanosine + Phosphate | cytosol | 3.1.3.89 | WP_092539393.1 or WP_092540452.1 | -
Nucleoside triphosphate tripolyhydrolase | DGTP + H2O → Deoxyguanosine + Inorganic triphosphate | cytosol | 3.1.5.1 | WP_092539617.1 | -
Ribonucleoside-diphosphate reductase (UDP) | Reduced thioredoxin + UDP → DUDP + H2O + Oxidized thioredoxin | cytosol | 1.17.4.1 | WP_013073791.1 or WP_092542035.1 or WP_092542707.1 | -
Ribonucleoside triphosphate reductase  ATP | ATP + Reduced thioredoxin → DATP + H2O + Oxidized thioredoxin | cytosol | 1.17.4.2 | WP_092542327.1 | -
Ribonucleoside triphosphate reductase  GTP | GTP + Reduced thioredoxin → DGTP + H2O + Oxidized thioredoxin | cytosol | 1.17.4.2 | WP_092542327.1 | -